Pathway: Other types of O-glycan biosynthesis - Lytechinus variegatus (green sea urchin)
KEGG pathway lvg00514
Organism: Lytechinus variegatus (green sea urchin) (Eukaryotes > Animals > other Deuterostomes > Echinoderms)
Derived from the reference map by orthology, which does not show that the pathway is active here.
Class: Metabolism > Glycan biosynthesis and metabolism

Reactions
* UDP-alpha-D-galactose + Procollagen 5-hydroxy-L-lysine <=> UDP + 5-(D-Galactosyloxy)-L-lysine-procollagen (R03380, EC 2.4.1.50). Catalysed by collagen beta-1,O-galactosyltransferase: 121428467; lysyl hydroxylase/galactosyltransferase/glucosyltransferase: 121427643.
* UDP-glucose + 5-(D-Galactosyloxy)-L-lysine-procollagen <=> UDP + 1,2-D-Glucosyl-5-D-(galactosyloxy)-L-lysine-procollagen (R04491, EC 2.4.1.66). Catalysed by lysyl hydroxylase/galactosyltransferase/glucosyltransferase: 121427643.
* UDP-N-acetyl-D-galactosamine + [Protein]-L-serine <=> UDP + Tn antigen (R05907, EC 2.4.1.41). Catalysed by polypeptide N-acetylgalactosaminyltransferase: 121413439, galnt2 (121418216), 121418270, 121418417, 121418752, 121418755, galnt11 (121426288), 121426384, 121426392, 121426572, 121426655, 121426821, 121426862, 121426879, 121426916.
* UDP-D-galactose + Tn antigen <=> UDP + Thomsen-Friedenreich antigen (R05908, EC 2.4.1.122). Catalysed by glycoprotein-N-acetylgalactosamine 3-beta-galactosyltransferase: 121426022, 121426142, 121426276, 121426541, 121427429.
* Dolichyl phosphate D-mannose + [Protein]-L-serine <=> Dolichyl phosphate + G13027 (R07620, EC 2.4.1.109). Catalysed by dolichyl-phosphate-mannose-protein mannosyltransferase: pomt2 (121419054), 121428625.
* UDP-D-xylose + G13051 <=> UDP + G03532 (R09290, EC 2.4.2.42). Catalysed by UDP-D-xylose:beta-D-glucoside alpha-1,3-D-xylosyltransferase: 121417232.
* GDP-L-fucose + [Protein]-L-serine <=> GDP + G13052 (R09295, EC 2.4.1.221). Catalysed by peptide-O-fucosyltransferase: pofut2 (121411525), 121428723, 121429135, 121430699, 121430773, 121431455.
* UDP-N-acetyl-D-glucosamine + G13052 <=> UDP + G13053 (R09296, EC 2.4.1.222). Catalysed by fringe: 121417206, 121423100, 121428132.
* CMP-N-acetylneuraminate + G13054 <=> CMP + G05914 (R09297, EC 2.4.3.6). Catalysed by N-acetyllactosaminide alpha-2,3-sialyltransferase (sialyltransferase 6): 121407094, 121407318, 121407378.
* UDP-N-acetyl-D-glucosamine + [Protein]-L-serine <=> UDP + G12573 (R09304, EC 2.4.1.255). Catalysed by protein O-GlcNAc transferase: 121412131, 121417809; EGF domain-specific O-GlcNAc transferase: eogt (121411729).
* UDP-D-glucose + [Protein]-L-serine <=> UDP + G13051 (R09315, EC 2.4.1.376). Catalysed by EGF-domain serine glucosyl/xylosyltransferase: poglut1 (121411905).
* UDP-D-glucose + G13052 <=> UDP + G10981 (R09316, EC 2.4.1.-). Catalysed by UDP-glucose:O-linked fucose beta-1,3-glucosyltransferase: b3glct (121408642).
* UDP-D-xylose + G03532 <=> UDP + G10913 (R12637, EC 2.4.2.62). Catalysed by xylosyl alpha-1,3-xylosyltransferase: 121427460, 121427621.

Other genes on the map
* fut10 (121431942): alpha-(1,3)-fucosyltransferase 10-like [K09669; EC 2.4.1.221]
* fut11 (121431978): alpha-(1,3)-fucosyltransferase 11-like [K11257; EC 2.4.1.221]
